Path2Models BMID000000141038: Porphyrin and chlorophyll metabolism
Organism: Frankia symbiont subsp. Datisca glomerata
56 reactions and 66 genes.
The model assigns no subsystems; reactions are grouped by the KEGG pathway of their KEGG reaction, so a group may be only a fragment of its pathway. Arrows are two-way because the pipeline did not curate directions.

1. protoheme IX farnesyltransferase, EC 2.5.1.-
   H2O + heme b + Farnesyl diphosphate <-> diphosphate(3-) + ferroheme o  (intracellular)
   Genes: FsymDg_1708 or MetaCyc_GHLT_1727_MONOMER

2. R07412
   ferroheme o <-> heme a  (intracellular)
   Genes: FsymDg_1709

3. L-glutamate:tRNA(Glu) ligase (AMP-forming), EC 6.1.1.17, 6.1.1.24
   ATP + L-glutamate + tRNA(Glu) <-> diphosphate(3-) + AMP + L-glutamyl-tRNA(Glu)  (intracellular)
   Genes: FsymDg_3772 or MetaCyc_GHLT_3802_MONOMER

4. L-glutamate-semialdehyde: NADP+ oxidoreductase(L-glutamyl-tRNA(Glu)-forming), EC 1.2.1.70
   H(+) + NADPH + L-glutamyl-tRNA(Glu) <-> (S)-4-amino-5-oxopentanoic acid zwitterion + NADP(+) + tRNA(Glu)  (intracellular)
   Genes: FsymDg_4050 or MetaCyc_GHLT_4085_MONOMER

5. (S)-4-Amino-5-oxopentanoate 4,5-aminomutase, EC 5.4.3.8
   5-aminolevulinate <-> (S)-4-amino-5-oxopentanoic acid zwitterion  (intracellular)
   Genes: FsymDg_0955 or FsymDg_4039 or MetaCyc_GHLT_971_MONOMER or MetaCyc_GHLT_4074_MONOMER

6. R05812, EC 1.3.1.54
   H(+) + cobalt-precorrin-6A + NADPH <-> NADP(+) + cobalt-dihydro-precorrin 6  (intracellular)
   Genes: FsymDg_1212

7. precorrin-6Y:NADP+ oxidoreductase, EC 1.3.1.54
   H(+) + H(+) + precorrin-6A + NADPH <-> NADP(+) + precorrin-6B  (intracellular)
   Genes: FsymDg_1212

8. magnesium-protoporphyrin-IX 13-monomethyl ester,NADPH:oxygen oxidoreductase (hydroxylating), EC 1.14.13.81
   H2O + NADP(+) + 131-hydroxy-magnesium-protoporphyrin IX 13-monomethyl ester <-> H(+) + dioxygen + NADPH + magnesium-protoporphyrin IX 13-monomethyl ester  (intracellular)

9. S-adenosyl-L-methionine:magnesium-protoporphyrin-IX O-methyltransferase, EC 2.1.1.11
   S-adenosyl-L-homocysteine + magnesium-protoporphyrin IX 13-monomethyl ester <-> S-adenosyl-L-methionine + Mg-protoporphyrin  (intracellular)

10. coproporphyrinogen-III:S-adenosyl-L-methionine oxidoreductase(decarboxylating), EC 1.3.99.22
   2 CO(2) + 2 5'-deoxyadenosine + protoporphyrinogen(2-) + 2 L-methionine zwitterion <-> 2 S-adenosyl-L-methionine + coproporphyrinogen III(4-)  (intracellular)
   Genes: FsymDg_1616 or MetaCyc_GHLT_1635_MONOMER

11. S-adenosyl-L-methionine:uroporphyrin-III C-methyltransferase, EC 2.1.1.107
   H(+) + 2 S-adenosyl-L-homocysteine + dihydrosirohydrochlorin <-> 2 S-adenosyl-L-methionine + uroporphyrinogen III(8-)  (intracellular)
   Genes: FsymDg_1136 or FsymDg_4015 or FsymDg_4048

12. S-adenosyl-L-methionine:cobalt-factor-II C20-methyltransferase, EC 2.1.1.151
   H(+) + S-adenosyl-L-homocysteine + cobalt-factor III <-> S-adenosyl-L-methionine + cobalt-sirohydrochlorin  (intracellular)
   Genes: FsymDg_2352

13. R05809, EC 2.1.1.131
   S-adenosyl-L-homocysteine + cobalt-precorrin 4 <-> S-adenosyl-L-methionine + cobalt-precorrin 3  (intracellular)
   Genes: FsymDg_2354

14. cobalt-precorrin-4 methyltransferase, EC 2.1.1.133
   H(+) + S-adenosyl-L-homocysteine + cobalt-precorrin 5 <-> S-adenosyl-L-methionine + cobalt-precorrin 4  (intracellular)
   Genes: FsymDg_2353

15. S-adenosyl-L-methionine:precorrin-4 C20-methyltransferase, EC 2.1.1.130
   H(+) + precorrin-3A(7-) + S-adenosyl-L-homocysteine <-> S-adenosyl-L-methionine + dihydrosirohydrochlorin  (intracellular)
   Genes: FsymDg_2352

16. S-adenosyl-L-methionine:precorrin-3B C17-methyltransferase, EC 2.1.1.131
   2 H(+) + precorrin-4(8-) + S-adenosyl-L-homocysteine <-> precorrin-3B(7-) + S-adenosyl-L-methionine  (intracellular)
   Genes: FsymDg_2354

17. S-adenosyl-L-methionine:precorrin-4 C11 methyltransferase, EC 2.1.1.133
   H(+) + precorrin-5(8-) + S-adenosyl-L-homocysteine <-> precorrin-4(8-) + S-adenosyl-L-methionine  (intracellular)
   Genes: FsymDg_2353 or MetaCyc_GHLT_2369_MONOMER

18. S-Adenosyl-L-methionine:1-precorrin-6Y C5,15-methyltransferase (C-12-decarboxylating), EC 2.1.1.132
   2 H(+) + CO(2) + precorrin-8X(7-) + 2 S-adenosyl-L-homocysteine <-> 2 S-adenosyl-L-methionine + precorrin-6B  (intracellular)
   Genes: FsymDg_1214 or MetaCyc_GHLT_1231_MONOMER

19. S-adenosyl-L-methionine:cobalt-precorrin-5B (C1)-methyltransferase, EC 2.1.1.195
   2 H(+) + S-adenosyl-L-homocysteine + cobalt-precorrin-6A <-> S-adenosyl-L-methionine + Cobalt-precorrin 5B  (intracellular)
   Genes: FsymDg_1211

20. cobalt-precorrin 5A acylhydrolase, EC 3.7.1.12
   H(+) + acetaldehyde + Cobalt-precorrin 5B <-> 2 H(+) + H2O + cobalt-precorrin 5  (intracellular)
   Genes: FsymDg_2354

21. sirohydrochlorin cobalt-lyase, EC 4.99.1.3
   H(+) + cobalt-sirohydrochlorin <-> Co(2+) + sirohydrochlorin  (intracellular)
   Genes: FsymDg_2356

22. hydrogenobyrinic-acid-a,c-diamide:cobalt cobalt-ligase (ADP-forming), EC 6.6.1.2
   H2O + ATP + Co(2+) + hydrogenobyrinate a,c-diamide <-> 3 H(+) + ADP + phosphate + cob(II)yrinic acid a,c diamide(4-)  (intracellular)
   Genes: FsymDg_2310 or MetaCyc_GHLT_2326_MONOMER

23. cobyrinate:L-glutamine amido-ligase (ADP-forming), EC 6.3.5.11
   2 H(+) + 2 ADP + 2 L-glutamate + 2 phosphate + cob(II)yrinic acid a,c diamide(4-) <-> cob(II)yrinate(6-) + 2 H2O + 2 ATP + 2 L-glutamine zwitterion  (intracellular)
   Genes: FsymDg_2351

24. R05814, EC 5.4.1.2
   cob(II)yrinate(6-) <-> cobalt-precorrin-8X  (intracellular)
   Genes: FsymDg_1213

25. R05224, EC 6.3.5.9
   2 H2O + 2 ATP + 2 L-glutamine zwitterion + hydrogenobyrinate <-> 2 H(+) + 2 ADP + 2 L-glutamate + 2 phosphate + hydrogenobyrinate a,c-diamide  (intracellular)
   Genes: FsymDg_2351 or MetaCyc_GHLT_4596_MONOMER or MetaCyc_GHLT_474_MONOMER or MetaCyc_GHLT_909_MONOMER or MetaCyc_GHLT_1806_MONOMER or MetaCyc_GHLT_2367_MONOMER or MetaCyc_GHLT_4583_MONOMER

26. R05225, EC 6.3.5.10
   4 H(+) + 4 ADP + adenosylcobyrate + 4 L-glutamate + 4 phosphate <-> adenosylcob(III)yrinate a,c-diamide + 4 H2O + 4 ATP + 4 L-glutamine zwitterion  (intracellular)
   Genes: FsymDg_2308 or MetaCyc_GHLT_2324_MONOMER

27. ATP:cob(I)yrinic acid-a,c-diamide Cobeta-adenosyltransferase, EC 2.5.1.17
   H(+) + ATP + Cob(I)yrinate a,c diamide <-> adenosylcob(III)yrinate a,c-diamide + triphosphate(4-)  (intracellular)
   Genes: FsymDg_2350

28. ATP:cobinamide Cobeta-adenosyltransferase, EC 2.5.1.17
   H(+) + cob(I)inamide + ATP <-> triphosphate(4-) + adenosylcobinamide  (intracellular)
   Genes: FsymDg_2350 or MetaCyc_GHLT_2366_MONOMER or MetaCyc_GHLT_3871_MONOMER

29. R05221, EC 2.7.1.156
   H(+) + ADP + adenosylcobinamide phosphate(1-) <-> ATP + adenosylcobinamide  (intracellular)
   Genes: FsymDg_3203

30. R06558, EC 2.7.1.156
   H(+) + GTP + adenosylcobinamide <-> H(+) + GDP(2-) + adenosylcobinamide phosphate(1-)  (intracellular)
   Genes: FsymDg_3203

31. R05222, EC 2.7.7.62
   H(+) + GTP + adenosylcobinamide phosphate(1-) <-> diphosphate(3-) + adenosylcobinamide-GDP  (intracellular)
   Genes: FsymDg_3203 or MetaCyc_GHLT_3227_MONOMER

32. R05223, EC 2.7.8.26
   H(+) + GMP(3-) + adenosylcobalamin <-> adenosylcobinamide-GDP + alpha-ribazole  (intracellular)
   Genes: FsymDg_3215 or MetaCyc_GHLT_3239_MONOMER

33. R04594, EC 3.1.3.73
   alpha-ribazole + phosphate <-> alpha-ribazole 5'-phosphate(2-) + H2O  (intracellular)
   Genes: MetaCyc_GHLT_3059_MONOMER

34. Nicotinate-nucleotide:dimethylbenzimidazole phospho-D-ribosyltransferase, EC 2.4.2.21
   H(+) + alpha-ribazole 5'-phosphate(2-) + nicotinate <-> 5,6-dimethylbenzimidazole + nicotinate beta-D-ribonucleotide  (intracellular)
   Genes: FsymDg_3214 or MetaCyc_GHLT_3238_MONOMER

35. adenosylcobyric acid:(R)-1-aminopropan-2-yl phosphate ligase, EC 6.3.1.10
   H(+) + ADP + adenosylcobinamide phosphate(1-) + phosphate <-> (R)-1-ammoniopropan-2-yl phosphate(1-) + ATP + adenosylcobyrate  (intracellular)
   Genes: FsymDg_2307 or MetaCyc_GHLT_2323_MONOMER

36. adenosylcobyric acid:(R)-1-aminopropan-2-ol ligase (ADP-forming), EC 6.3.1.10
   H(+) + adenosylcobinamide + ADP + phosphate <-> (2R)-2-hydroxypropylammonium + ATP + adenosylcobyrate  (intracellular)
   Genes: FsymDg_2307

37. adenosylcobinamide amidohydrolase, EC 3.5.1.90
   H2O + adenosylcobinamide <-> (2R)-2-hydroxypropylammonium + adenosylcobyrate  (intracellular)
   Genes: FsymDg_2307

38. ATP:cob(I)alamin Co-beta-adenosyltransferase, EC 2.5.1.17
   H(+) + ATP + cob(I)alamin <-> triphosphate(4-) + adenosylcobalamin  (intracellular)
   Genes: MetaCyc_GHLT_2366_MONOMER or MetaCyc_GHLT_3871_MONOMER

39. S-Adenosyl-L-methionine:uroporphyrin-III C-methyltransferase, EC 4.99.1.4
   H(+) + 2 H(+) + siroheme <-> Fe(2+) + sirohydrochlorin  (intracellular)
   Genes: MetaCyc_GHLT_2372_MONOMER

40. protoheme ferro-lyase (protoporphyrin-forming), EC 4.99.1.1
   2 H(+) + heme b <-> Fe(2+) + Protoporphyrin  (intracellular)
   Genes: FsymDg_1771 or MetaCyc_GHLT_1789_MONOMER

41. Fe(II):oxygen oxidoreductase, EC 1.16.3.1
   4 H(+) + 4 Fe(2+) + dioxygen <-> 4 Fe(3+) + 2 H2O  (intracellular)
   Genes: MetaCyc_GHLT_2274_MONOMER

42. Magnesium-protoporphyrin IX chelatase, EC 6.6.1.1
   H2O + ATP + Mg(2+) + Protoporphyrin <-> 3 H(+) + ADP + phosphate + Mg-protoporphyrin  (intracellular)
   Genes: FsymDg_0772 or FsymDg_2349 or MetaCyc_GHLT_787_MONOMER or MetaCyc_GHLT_3695_MONOMER or MetaCyc_GHLT_2365_MONOMER

43. protoporphyrinogen-IX:oxygen oxidoreductase, EC 1.3.3.4
   3 hydrogen peroxide + Protoporphyrin <-> protoporphyrinogen(2-) + 3 dioxygen  (intracellular)
   Genes: FsymDg_1824 or MetaCyc_GHLT_1843_MONOMER

44. Coproporphyrinogen:oxygen oxidoreductase(decarboxylating), EC 1.3.3.3
   2 H(+) + dioxygen + coproporphyrinogen III(4-) <-> 2 CO(2) + 2 H2O + protoporphyrinogen(2-)  (intracellular)
   Genes: FsymDg_1616

45. Uroporphyrinogen-III carboxy-lyase, EC 4.1.1.37
   4 H(+) + uroporphyrinogen III(8-) <-> 4 CO(2) + coproporphyrinogen III(4-)  (intracellular)
   Genes: FsymDg_1823 or MetaCyc_GHLT_1842_MONOMER

46. Uroporphyrinogen I carboxy-lyase, EC 4.1.1.37
   4 H(+) + uroporphyrinogen I <-> 4 CO(2) + coproporphyrinogen I  (intracellular)
   Genes: FsymDg_1823 or MetaCyc_GHLT_1842_MONOMER

47. protoporphyrinogen IX:menaquinone oxidoreductase, EC 1.3.5.3
   Protoporphyrin + 3 Menaquinol <-> protoporphyrinogen(2-) + 3 Menaquinone  (intracellular)
   Genes: FsymDg_1824

48. magnesium-protoporphyrin-IX 13-monomethyl ester,NADPH:oxygen oxidoreductase (hydroxylating), EC 1.14.13.81
   2 H2O + NADP(+) + 131-oxo-magnesium-protoporphyrin IX 13-monomethyl ester <-> H(+) + dioxygen + NADPH + 131-hydroxy-magnesium-protoporphyrin IX 13-monomethyl ester  (intracellular)

49. magnesium-protoporphyrin-IX 13-monomethyl ester,NADPH:oxygen oxidoreductase (hydroxylating), EC 1.14.13.81
   2 H2O + NADP(+) + divinyl protochlorophyllide a <-> H(+) + dioxygen + NADPH + 131-oxo-magnesium-protoporphyrin IX 13-monomethyl ester  (intracellular)

50. Hydroxymethylbilane hydro-lyase(cyclizing), EC 4.2.1.75
   H2O + uroporphyrinogen III(8-) <-> preuroporphyrinogen(8-)  (intracellular)
   Genes: FsymDg_4015 or FsymDg_4048

51. porphobilinogen:(4-[2-carboxyethyl]-3-[carboxymethyl]pyrrol-2-yl)methyltransferase (hydrolysing), EC 2.5.1.61, 4.2.1.24, 4.3.1.8
   H2O + 4 porphobilinogen(1-) <-> 4 NH4(+) + preuroporphyrinogen(8-)  (intracellular)
   Genes: FsymDg_2162

52. Chlorophyllide-a:NADP+ 7,8-oxidoreductase, EC 1.3.1.33
   H(+) + NADPH + monovinyl protochlorophyllide a <-> NADP(+) + chlorophyllide a  (intracellular)

53. ATP-dependent ferredoxin:protochlorophyllide-a 7,8-oxidoreductase, EC 1.3.7.7
   reduced ferredoxin + 2 ATP + chlorophyllide a <-> oxidized ferredoxin + 2 ADP + 2 phosphate + monovinyl protochlorophyllide a  (intracellular)

54. chlorophyllide-a:NADP+ oxidoreductase, EC 1.3.1.33, 1.3.1.75
   H(+) + NADPH + divinyl protochlorophyllide a <-> NADP(+) + monovinyl protochlorophyllide a  (intracellular)

55. 5-aminolevulinate hydro-lyase (adding 5-aminolevulinate and cyclizing; porphobilinogen-forming), EC 4.2.1.24
   H(+) + 2 H2O + porphobilinogen(1-) <-> 2 5-aminolevulinate  (intracellular)
   Genes: FsymDg_4047 or MetaCyc_GHLT_4082_MONOMER

56. Precorrin 8X 11,12-methylmutase, EC 5.4.1.2
   H(+) + precorrin-8X(7-) <-> hydrogenobyrinate  (intracellular)
   Genes: FsymDg_1213 or MetaCyc_GHLT_1230_MONOMER